Molybdopterin biosynthesis in Thermosulfurimonas dismutans

Class: Cofactor biosynthesis. Proteins placed by automatic annotation (unreviewed entries).

Member: molybdopterin adenylyltransferase (EC 2.7.7.75). Genes: TDIS_0564 (A0A179D5G9)
  molybdopterin + ATP + H(+) = adenylyl-molybdopterin + diphosphate [RHEA:31331]
Member: molybdopterin molybdotransferase (EC 2.10.1.1). Genes: TDIS_1956 (A0A179D1M4), TDIS_1809 (A0A179D1Z1), TDIS_1811 (A0A179D202)
  adenylyl-molybdopterin + molybdate = Mo-molybdopterin + AMP + H(+) [RHEA:35047]
Member: GTP 3',8-cyclase (EC 4.1.99.22). Genes: moaA (TDIS_1919, A0A179D301)
  GTP + AH2 + S-adenosyl-L-methionine = (8S)-3',8-cyclo-7,8-dihydroguanosine 5'-triphosphate + 5'-deoxyadenosine + L-methionine + A + H(+) [RHEA:49576]
Member: cyclic pyranopterin monophosphate synthase (EC 4.6.1.17). Genes: moaC (TDIS_1641, A0A179D2L3)
  (8S)-3',8-cyclo-7,8-dihydroguanosine 5'-triphosphate = cyclic pyranopterin phosphate + diphosphate [RHEA:49580]
